A KEGG organism pathway
Organism: Paralichthys olivaceus (Japanese flounder) (Eukaryotes > Animals > Fishes > other Teleostei)
Projected from a reference pathway through KEGG orthologs, so not all of it need apply to this organism.

[Reaction sequence 1 (genes listed for only part of it)]
Step 1: [Protein]-L-serine + UDP-N-acetyl-D-galactosamine => Tn antigen. UDP-N-acetyl-D-galactosamine + [Protein]-L-serine <=> UDP + Tn antigen (R05907, EC 2.4.1.41). Catalysed by polypeptide N-acetylgalactosaminyltransferase: galnt7 (109627369).
Step 2: Tn antigen => Thomsen-Friedenreich antigen. UDP-D-galactose + Tn antigen <=> UDP + Thomsen-Friedenreich antigen (R05908, EC 2.4.1.122). Catalysed by glycoprotein-N-acetylgalactosamine 3-beta-galactosyltransferase: c1galt1la (109630983), c1galt1a (109631664); C1GALT1-specific chaperone 1: c1galt1c1 (109627113).
Step 3: Thomsen-Friedenreich antigen => (Gal)1 (GalNAc)1 (GlcNAc)1 (Ser/Thr)1. UDP-N-acetyl-D-glucosamine + Thomsen-Friedenreich antigen <=> UDP + G00025 (R05912, EC 2.4.1.102). Catalysed by beta-1,3-galactosyl-O-glycosyl-glycoprotein beta-1,6-N-acetylglucosaminyltransferase: gcnt1 (109638064); N-acetylglucosaminyltransferase 3, mucin type: gcnt3 (109624454); beta-1,6-N-acetylglucosaminyltransferase 4: gcnt4 (109625928).
Step 4: From the product of step 1: Tn antigen => (GalNAc)1 (GlcNAc)1 (Ser/Thr)1. Reaction R05909. No gene is listed for this step.
Step 5: (GalNAc)1 (GlcNAc)1 (Ser/Thr)1 => (GalNAc)1 (GlcNAc)2 (Ser/Thr)1. UDP-N-acetyl-D-glucosamine + G00028 <=> UDP + G00029 (R05915, EC 2.4.1.148). Catalysed by N-acetylglucosaminyltransferase 3, mucin type: gcnt3.
Step 6: From the product of step 1: Tn antigen => (GalNAc)1 (GlcNAc)1 (Ser/Thr)1. UDP-N-acetyl-D-glucosamine + Tn antigen <=> UDP + G00031 (R05910, EC 2.4.1.102). Catalysed by beta-1,3-galactosyl-O-glycosyl-glycoprotein beta-1,6-N-acetylglucosaminyltransferase: gcnt1.

[Further reactions]
- Tn antigen => Sialyl-Tn antigen. CMP-N-acetylneuraminate + Tn antigen <=> CMP + Sialyl-Tn antigen (R05911, EC 2.4.3.3). Catalysed by alpha-N-acetylgalactosaminide alpha-2,6-sialyltransferase (sialyltransferase 7A): 109643035.
- Thomsen-Friedenreich antigen => Sialyl T antigen. CMP-N-acetylneuraminate + Thomsen-Friedenreich antigen <=> CMP + Sialyl T antigen (R05913, EC 2.4.3.4). Catalysed by beta-galactoside alpha-2,3-sialyltransferase (sialyltransferase 4A): st3gal1 (109631673); beta-galactoside alpha-2,3-sialyltransferase (sialyltransferase 4B): st3gal2 (109640527).
- Sialyl T antigen => (Gal)1 (GalNAc)1 (Neu5Ac)2 (Ser/Thr)1. CMP-N-acetylneuraminate + Sialyl T antigen <=> CMP + G00027 (R05914, EC 2.4.3.3, 2.4.3.7). Catalysed by N-acetylgalactosaminide alpha-2,6-sialyltransferase (sialyltransferase 7C): st6galnac3 (109637616), 109642757; N-acetylgalactosaminide alpha-2,6-sialyltransferase (sialyltransferase 7D): st6galnac4 (109625944); alpha-N-acetylgalactosaminide alpha-2,6-sialyltransferase (sialyltransferase 7A): 109643035; alpha-N-acetylgalactosaminide alpha-2,6-sialyltransferase (sialyltransferase 7B): st6galnac (109641162).
- Thomsen-Friedenreich antigen => (Gal)1 (GalNAc)1 (Neu5Ac)1 (Ser/Thr)1. CMP-N-acetylneuraminate + Thomsen-Friedenreich antigen <=> CMP + G10794 (R12704, EC 2.4.3.3). Catalysed by alpha-N-acetylgalactosaminide alpha-2,6-sialyltransferase (sialyltransferase 7A): 109643035; alpha-N-acetylgalactosaminide alpha-2,6-sialyltransferase (sialyltransferase 7B): st6galnac.
- Thomsen-Friedenreich antigen => (Gal)1 (GalNAc)1 (GlcNAc)1 (Ser/Thr)1. UDP-N-acetyl-D-glucosamine + Thomsen-Friedenreich antigen <=> UDP + G13153 (R12705). Catalysed by beta-1,3-N-acetylglucosaminyltransferase 3: b3gnt3 (109636623).
- (GalNAc)1 (GlcNAc)1 (Ser/Thr)1 => (Gal)1 (GalNAc)1 (GlcNAc)1 (Ser/Thr)1. UDP-D-galactose + G00031 <=> UDP + G00032 (R07628, EC 2.4.1.-). Catalysed by beta-1,4-galactosyltransferase 5: b4galt5 (109635241).

Name of this pathway: Mucin type O-glycan biosynthesis - Paralichthys olivaceus (Japanese flounder)
KEGG pathway pov00512
Class: Metabolism > Glycan biosynthesis and metabolism
